Dopamine biosynthesis in Hylia prasina

Class: Catecholamine biosynthesis. Proteins placed by automatic annotation (unreviewed entries).

Other members. Genes: Th_1 (HYLPRA_R08417, A0A7K5WKR9)
